Organism: Peptostreptococcus anaerobius 653-L. Proteins placed by automatic annotation (unreviewed entries).

Sub-pathway: dimethylallyl diphosphate from (2E)-4-hydroxy-3-methylbutenyl diphosphate
Step 1 of 1: 4-hydroxy-3-methylbut-2-enyl diphosphate reductase (EC 1.17.7.4). Genes: ispH (HMPREF0631_0952, D3MTR5)
  isopentenyl diphosphate + 2 oxidized [2Fe-2S]-[ferredoxin] + H2O = (2E)-4-hydroxy-3-methylbut-2-enyl diphosphate + 2 reduced [2Fe-2S]-[ferredoxin] + 2 H(+) [RHEA:24488]
  dimethylallyl diphosphate + 2 oxidized [2Fe-2S]-[ferredoxin] + H2O = (2E)-4-hydroxy-3-methylbut-2-enyl diphosphate + 2 reduced [2Fe-2S]-[ferredoxin] + 2 H(+) [RHEA:24825]

Pathway: dimethylallyl diphosphate biosynthesis (isoprenoid biosynthesis) in Peptostreptococcus anaerobius 653-L.
